Riboflavin biosynthesis in Leptospira sarikeiensis

Class: Cofactor biosynthesis. Proteins placed by automatic annotation (unreviewed entries).

Sub-pathway: 2-hydroxy-3-oxobutyl phosphate from D-ribulose 5-phosphate
Step 1 of 1: 3,4-dihydroxy-2-butanone-4-phosphate synthase (EC 4.1.99.12); GTP cyclohydrolase II (EC 3.5.4.25). Genes: ribBA (EHQ64_10145, A0A4R9K8C1)
  D-ribulose 5-phosphate = (2S)-2-hydroxy-3-oxobutyl phosphate + formate + H(+) [RHEA:18457]
  GTP + 4 H2O = 2,5-diamino-6-hydroxy-4-(5-phosphoribosylamino)-pyrimidine + formate + 2 phosphate + 3 H(+) [RHEA:23704]

Sub-pathway: riboflavin from 2-hydroxy-3-oxobutyl phosphate and 5-amino-6-(D-ribitylamino)uracil
Step 1 of 2: 6,7-dimethyl-8-ribityllumazine synthase (EC 2.5.1.78). Genes: ribH (EHQ64_19760, A0A4R9JZF5)
  (2S)-2-hydroxy-3-oxobutyl phosphate + 5-amino-6-(D-ribitylamino)uracil = 6,7-dimethyl-8-(1-D-ribityl)lumazine + phosphate + 2 H2O + H(+) [RHEA:26152]

Not placed at a step:
Other members. Genes: EHQ64_10155 (A0A4R9K638)
